Organism: Dysgonomonas gadei ATCC BAA-286. Proteins placed by automatic annotation (unreviewed entries).

Sub-pathway: succinyl-CoA from propanoyl-CoA
Step 3 of 3: methylmalonyl-CoA mutase (EC 5.4.99.2). Genes: HMPREF9455_00227 (F5IT10)
  (R)-methylmalonyl-CoA = succinyl-CoA [RHEA:22888]

Pathway: propanoyl-CoA degradation (metabolic intermediate metabolism) in Dysgonomonas gadei ATCC BAA-286.
